RNA processing > RNA surveillance > exosome complex > EXO9 core complex > component CSL4
Cardamine hirsuta, MapMan bin assignment (PLAZA 5.0)

Identifier: 16.4.1.1.8
Parent bin: RNA processing > RNA surveillance > exosome complex > EXO9 core complex

Genes assigned to this bin (1):
- CARHR263660
